A KEGG organism pathway
Organism: Mycobacterium paraintracellulare (Prokaryotes > Bacteria > Actinomycetota > Mycobacterium)
Projected from a reference pathway through KEGG orthologs, so not all of it need apply to this organism.

[Genes]
  OCQ_20990: hypothetical protein [K21159]

Name of this pathway: Biosynthesis of enediyne antibiotics - Mycobacterium paraintracellulare
KEGG pathway mir01059
Class: Metabolism > Metabolism of terpenoids and polyketides
